L-methionine biosynthesis via salvage pathway in Blastomyces silverae

Class: Amino-acid biosynthesis. Proteins placed by automatic annotation (unreviewed entries).

Sub-pathway: S-methyl-5-thio-alpha-D-ribose 1-phosphate from S-methyl-5'-thioadenosine (phosphorylase route)
Step 1 of 1: S-methyl-5'-thioadenosine phosphorylase (EC 2.4.2.28). Genes: EMPG_11613 (A0A0H1BQP6)
  S-methyl-5'-thioadenosine + phosphate = 5-(methylsulfanyl)-alpha-D-ribose 1-phosphate + adenine [RHEA:11852]

Sub-pathway: L-methionine from S-methyl-5-thio-alpha-D-ribose 1-phosphate
Step 5 of 6: acireductone dioxygenase (Fe(2+)-requiring) (EC 1.13.11.54); acireductone dioxygenase (Ni(2+)-requiring) (EC 1.13.11.53). Genes: ADI1 (EMPG_11170, A0A0H1B7Z6)
  1,2-dihydroxy-5-(methylsulfanyl)pent-1-en-3-one + O2 = 4-methylsulfanyl-2-oxobutanoate + formate + 2 H(+) [RHEA:24504]
  1,2-dihydroxy-5-(methylsulfanyl)pent-1-en-3-one + O2 = 3-(methylsulfanyl)propanoate + CO + formate + 2 H(+) [RHEA:14161]
